Thiamine diphosphate biosynthesis in Didymella exigua CBS 183.55

Class: Cofactor biosynthesis. Proteins placed by automatic annotation (unreviewed entries).

Sub-pathway: thiamine diphosphate from thiamine
Step 1 of 1: thiamine diphosphokinase (EC 2.7.6.2). Genes: M421DRAFT_104525 (A0A6A5R6F1)
  thiamine + ATP = thiamine diphosphate + AMP + H(+) [RHEA:11576]

Sub-pathway: thiamine phosphate from 4-amino-2-methyl-5-diphosphomethylpyrimidine and 4-methyl-5-(2-phosphoethyl)-thiazole
Step 1 of 1: thiamine phosphate synthase (EC 2.5.1.3); hydroxyethylthiazole kinase (EC 2.7.1.50). Genes: M421DRAFT_421910 (A0A6A5RJQ9)
  4-methyl-5-(2-phosphooxyethyl)-thiazole + 4-amino-2-methyl-5-(diphosphooxymethyl)pyrimidine + H(+) = thiamine phosphate + diphosphate [RHEA:22328]
  2-[(2R,5Z)-2-carboxy-4-methylthiazol-5(2H)-ylidene]ethyl phosphate + 4-amino-2-methyl-5-(diphosphooxymethyl)pyrimidine + 2 H(+) = thiamine phosphate + CO2 + diphosphate [RHEA:47844]
  2-(2-carboxy-4-methylthiazol-5-yl)ethyl phosphate + 4-amino-2-methyl-5-(diphosphooxymethyl)pyrimidine + 2 H(+) = thiamine phosphate + CO2 + diphosphate [RHEA:47848]
  5-(2-hydroxyethyl)-4-methylthiazole + ATP = 4-methyl-5-(2-phosphooxyethyl)-thiazole + ADP + H(+) [RHEA:24212]

Not placed at a step:
Member. Genes: M421DRAFT_69776 (A0A6A5REP1)
  N(6)-(pyridoxal phosphate)-L-lysyl-[4-amino-5-hydroxymethyl-2-methylpyrimidine phosphate synthase] + L-histidyl-[4-amino-5-hydroxymethyl-2-methylpyrimidine phosphate synthase] + 2 Fe(3+) + 4 H2O = L-lysyl-[4-amino-5-hydroxymethyl-2-methylpyrimidine phosphate synthase] + (2S)-2-amino-5-hydroxy-4-oxopentanoyl-[4-amino-5-hydroxymethyl-2-methylpyrimidine phosphate synthase] + 4-amino-2-methyl-5-(phosphooxymethyl)pyrimidine + 3-oxopropanoate + 2 Fe(2+) + 2 H(+) [RHEA:65756]
